Citric Acid Cycle in Shewanella violacea DSS12
Subsystem of EMBL GEMs Shewanella violacea DSS12, a genome-scale metabolic model of Shewanella violacea DSS12. It holds 10 reactions and 16 genes.
The model file names no subsystems; reactions are grouped by the subsystem or pathway that their identifiers have in BiGG, VMH, KEGG or MetaCyc, so a group may be only a fragment of its pathway.

1. Fumarase (FUM), EC 4.2.1.2
   Fumarate + H2O <=> L-Malate  (cytosol)
   Genes: WP_013049680.1 or WP_013051293.1

2. Malate dehydrogenase (MDH), EC 1.1.1.37
   L-Malate + NAD+ <=> H+ + NADH + Oxaloacetate  (cytosol)
   Genes: WP_013050068.1

3. Citrate synthase (CS), EC 2.3.3.3
   Acetyl-CoA + H2O + Oxaloacetate => Citrate + CoA + H+  (cytosol)
   Genes: WP_013052012.1 or WP_013052013.1

4. Aconitase (ACONT), EC 4.2.1.3
   Citrate <=> Isocitrate  (cytosol)
   Genes: WP_013049557.1

5. Aconitase (half-reaction B, Isocitrate hydro-lyase) (ACONTb), EC 4.2.1.3
   Cis-Aconitate + H2O <=> Isocitrate  (cytosol)
   Genes: WP_013049557.1

6. Isocitrate dehydrogenase (NADP) (ICDHyr), EC 1.1.1.42
   Isocitrate + NADP+ <=> 2-Oxoglutarate + CO2 + NADPH  (cytosol)
   Genes: WP_013051102.1

7. 2-Oxogluterate dehydrogenase (AKGDH), EC 2.3.1.61
   2-Oxoglutarate + CoA + NAD+ => CO2 + NADH + Succinyl-CoA  (cytosol)
   Genes: WP_013049552.1 and WP_013052005.1 and WP_013052006.1

8. Succinyl-CoA synthetase (ADP-forming) (SUCOAS), EC 6.2.1.5
   ATP + CoA + Succinate <=> ADP + Phosphate + Succinyl-CoA  (cytosol)
   Genes: WP_013052003.1 and WP_013052004.1

9. Aconitase (half-reaction A, Citrate hydro-lyase) (ACONTa), EC 4.2.1.3
   Citrate <=> Cis-Aconitate + H2O  (cytosol)
   Genes: WP_013049557.1

10. Succinate dehydrogenase (SUCD1), EC 1.3.5.1
   FADH2 + Fumarate => FAD + Succinate  (cytosol)
   Genes: WP_013052007.1 and WP_013052008.1 and WP_013052009.1 and WP_013052010.1